A KEGG organism pathway
Organism: Rhodococcus rhodochrous (Prokaryotes > Bacteria > Actinomycetota > Rhodococcus)
The steps and any description are KEGG's general ones. This genome's genes are matched to them by orthology.

## Reaction sequence 1
1) alpha-D-Galactose => alpha-D-Galactose 1-phosphate. ATP + alpha-D-Galactose <=> ADP + alpha-D-Galactose 1-phosphate (R01092, EC 2.7.1.6). Catalysed by galactokinase: galK (4535765_03990).
2) alpha-D-Galactose 1-phosphate <=> UDP-alpha-D-galactose. UDP-glucose + alpha-D-Galactose 1-phosphate <=> D-Glucose 1-phosphate + UDP-alpha-D-galactose (R00955, EC 2.7.7.12). Catalysed by UDPglucose--hexose-1-phosphate uridylyltransferase: galT (4535765_03991).

## Reaction sequence 2
1) UDP-glucose <=> UDP-alpha-D-galactose (R00291, EC 5.1.3.2). Catalysed by UDP-glucose 4-epimerase: galE_1 (4535765_02053), 4535765_02779, galE_2 (4535765_03690).
2) UDP-alpha-D-galactose <=> UDP-alpha-D-galactofuranose (R00505, EC 5.4.99.9). Catalysed by UDP-galactopyranose mutase: glf (4535765_00211).

## Further reactions
  D-Tagatose 6-phosphate <=> D-Tagatose 1,6-bisphosphate. D-Tagatose 6-phosphate + ATP <=> D-Tagatose 1,6-bisphosphate + ADP (R03236, EC 2.7.1.11). Catalysed by 6-phosphofructokinase 2: pfkB_2 (4535765_02196); ATP-dependent phosphofructokinase / diphosphate-dependent phosphofructokinase: pfkA (4535765_03175).
  D-Tagatose 6-phosphate <=> D-Tagatose 1,6-bisphosphate. CTP + D-Tagatose 6-phosphate <=> CDP + D-Tagatose 1,6-bisphosphate (R03237, EC 2.7.1.11). Catalysed by 6-phosphofructokinase 2: pfkB_2.
  D-Tagatose 6-phosphate <=> D-Tagatose 1,6-bisphosphate. UTP + D-Tagatose 6-phosphate <=> UDP + D-Tagatose 1,6-bisphosphate (R03238, EC 2.7.1.11). Catalysed by 6-phosphofructokinase 2: pfkB_2.
  D-Tagatose 6-phosphate <=> D-Tagatose 1,6-bisphosphate. ITP + D-Tagatose 6-phosphate <=> IDP + D-Tagatose 1,6-bisphosphate (R03239, EC 2.7.1.11). Catalysed by 6-phosphofructokinase 2: pfkB_2.
  alpha-D-Glucose <=> alpha-D-Glucose 6-phosphate. ATP + alpha-D-Glucose <=> ADP + alpha-D-Glucose 6-phosphate (R01786, EC 2.7.1.2). Catalysed by glucokinase: glkA (4535765_02994), nanK (4535765_04212).
  Sucrose => D-Glucose + D-Fructose. Sucrose + H2O <=> D-Fructose + D-Glucose (R00801, EC 3.2.1.20). Catalysed by alpha-glucosidase: malL (4535765_01799).
  D-Glucose 1-phosphate <=> UDP-glucose. UTP + D-Glucose 1-phosphate <=> Diphosphate + UDP-glucose (R00289, EC 2.7.7.9). Catalysed by UTP--glucose-1-phosphate uridylyltransferase: galU_1 (4535765_01066), galU_2 (4535765_04093).
  D-Glucose 1-phosphate <=> alpha-D-Glucose 6-phosphate (R00959, EC 5.4.2.2). Catalysed by phosphoglucomutase: pgm (4535765_03263).

Name of this pathway: Galactose metabolism - Rhodococcus rhodochrous
KEGG pathway rrt00052
Class: Metabolism > Carbohydrate metabolism

## Modules complete in this genome
  UDP-Gal biosynthesis, Gal => UDP-Gal (M00554)
  UDP-Galf biosynthesis, UDP-Glc => UDP-Galf (M01004)
